A KEGG organism pathway
Organism: Neurospora crassa (Eukaryotes > Fungi > Ascomycetes > Sordariomycetes)
Genes are placed on KEGG's reference pathway by orthology. The organism may not use every step.

## Interactions and regulation (reference wiring, genes placed by orthology)
* Key: -> activation, -| inhibition, => induced expression, =| repressed expression, --- binding, -+- dissociation, ..> indirect effect, -/- lost interaction, ... state change.
* NCU02531 [TELO2] -> mus-9
* the complex of qde-3 + NCU09439 [NCE4] + NCU00081 [TOP3] --- rpa-1/rpa-2/rpa-3
* NCU03036 [FAN1] -> the complex of mlh-1 + pms-1

## Genes
* mus-9 (NCU11188): mutagen sensitive-9 [K06640; EC 2.7.11.1]
* NCU03629: hypothetical protein [K11511]
* NCU02531: hypothetical protein [K11137]
* NCU01569: WD repeat containing protein 48 [K15361]
* mei-3 (NCU02741): meiotic-3 [K04482]
* NCU03036: coiled-coil domain-containing protein MTMR15 [K15363; EC 3.1.21.-, 3.1.4.1]
* mlh-1 (NCU08309): mutL ortholog-1 [K08734]
* pms-1 (NCU08020): postmeiotic segregation increased-1 [K10858]
* mus-42 (NCU02053): mutagen sensitive-42 [K03515; EC 2.7.7.-]
* upr-1 (NCU01951): ultraviolet photoreactivation-1 [K02350; EC 2.7.7.7]
* polh (NCU01936): DNA polymerase Eta [K03509; EC 2.7.7.7]
* poli (NCU06757): DNA polymerase Tau [K03510; EC 2.7.7.7]
* NCU02457: DNA-directed polymerase kappa [K03511; EC 2.7.7.7]
* NCU09439: RecQ mediated genome instability protein Rmi1 [K15364]
* NCU00081: DNA topoisomerase 3-beta [K03165; EC 5.6.2.1]
* qde-3 (NCU08598): quelling-defective-3 [K10901; EC 5.6.2.4]
* rpa-1 (NCU03606): replication protein A-1 [K07466]
* rpa-2 (NCU07717): replication protein A-2 [K10739]
* rpa-3 (NCU01460): replication protein A-3 [K10740]
* NCU07457: crossover junction endonuclease mus-81 [K08991; EC 3.1.22.-]
* NCU06826: hypothetical protein [K10882; EC 3.1.22.-]
* mus-38 (NCU07440): mutagen sensitive-38 [K10848; EC 3.1.-.-]
* mus-44 (NCU07066): mutagen sensitive-44 [K10849]
* NCU01236: GIY-YIG catalytic domain-containing protein [K15078; EC 3.6.1.-]

This pathway is Fanconi anemia pathway - Neurospora crassa.
KEGG pathway ncr03460
Class: Genetic Information Processing > Replication and repair

The Fanconi anemia pathway is required for the efficient repair of damaged DNA, especially interstrand cross-links (ICLs). DNA ICL is directly recognized by FANCM and associated proteins, that recruit the FA core complex. The FA core complex monoubiquitinates FANCD2 and FANCI. The monoubiquitinated FANCD2/FANCI becomes an active form and interacts with a series of DNA repair proteins and facilitates downstream repair pathways. Fanconi anemia is caused by mutations in one of at least 13 FA genes and is characterized by congenital growth abnormalities, bone marrow failure and cancer predisposition.
